Tetrahydrofolate biosynthesis in Croceicoccus naphthovorans

Class: Cofactor biosynthesis. Proteins placed by automatic annotation (unreviewed entries).

Sub-pathway: 5,6,7,8-tetrahydrofolate from 7,8-dihydrofolate
Step 1 of 1: dihydrofolate reductase (EC 1.5.1.3). Genes: AB433_01445 (A0A0G3XEX1)
  (6S)-5,6,7,8-tetrahydrofolate + NADP(+) = 7,8-dihydrofolate + NADPH + H(+) [RHEA:15009]

Not placed at a step:
Other members. Genes: AB433_03855 (A0A0G3XFB6)
